Mismatch repair - Microvirgula aerodenitrificans
KEGG pathway maer03430
Organism: Microvirgula aerodenitrificans (Prokaryotes > Bacteria > Betaproteobacteria > Microvirgula)
Genes are placed on KEGG's reference pathway by orthology. The organism may not use every step.
Class: Genetic Information Processing > Replication and repair

[Genes]
  mutS (DAI18_04510): DNA mismatch repair protein MutS [K03555]
  DAI18_10985: DNA mismatch repair endonuclease MutL [K03572]
  DAI18_05705: DNA helicase II [K03657; EC 5.6.2.4]
  DAI18_12755: exodeoxyribonuclease VII large subunit [K03601; EC 3.1.11.6]
  DAI18_17040: exodeoxyribonuclease VII small subunit [K03602; EC 3.1.11.6]
  DAI18_18015: DNA polymerase III subunit epsilon [K10857; EC 3.1.11.-]
  DAI18_18420: single-stranded DNA-binding protein [K03111]
  DAI18_13275: DNA polymerase III subunit alpha [K02337; EC 2.7.7.7]
  DAI18_06885: DNA polymerase III subunit beta [K02338; EC 2.7.7.7]
  DAI18_11380: DNA polymerase III subunit gamma/tau [K02343; EC 2.7.7.7]
  DAI18_07505: DNA polymerase III subunit delta [K02340; EC 2.7.7.7]
  holB (DAI18_03200): DNA polymerase III subunit delta' [K02341; EC 2.7.7.7]
  DAI18_10665: DNA polymerase III subunit epsilon [K02342; EC 2.7.7.7]
  DAI18_10940: 3'-5' exonuclease [K02342; EC 2.7.7.7]
  DAI18_11665: DNA polymerase III subunit epsilon [K02342; EC 2.7.7.7]
  DAI18_02250: ethanolamine utilization protein [K02342; EC 2.7.7.7]
  DAI18_14235: DNA polymerase III subunit chi [K02339; EC 2.7.7.7]
  ligA (DAI18_02825): DNA ligase [K01972; EC 6.5.1.2]
